Cellular respiration > glycolysis > methylglyoxal degradation > glutathione-independent glyoxalase (GLY-III)
Lupinus albus, MapMan bin assignment (PLAZA 5.0)

Identifier: 2.1.2.3
Parent bin: Cellular respiration > glycolysis > methylglyoxal degradation

Genes assigned to this bin (1):
- Lalb_Chr15g0085371
